A KEGG organism pathway
Organism: Campylobacter mucosalis (Prokaryotes > Bacteria > Campylobacterota > Campylobacter)
Derived from the reference map by orthology, which does not show that the pathway is active here.

Reaction sequence 1:
1. Pyruvate => (S)-2-Acetolactate. (S)-2-Acetolactate + CO2 <=> 2 Pyruvate (R00226, EC 2.2.1.6). Catalysed by acetolactate synthase I/II/III large subunit: ilvI (CMCT_0927); acetolactate synthase I/III small subunit: ilvH (CMCT_0926).
2. (S)-2-Acetolactate <=> 3-Hydroxy-3-methyl-2-oxobutanoic acid (R05071, EC 1.1.1.86). Catalysed by ketol-acid reductoisomerase: ilvC (CMCT_1049).
3. 3-Hydroxy-3-methyl-2-oxobutanoic acid <=> (R)-2,3-Dihydroxy-3-methylbutanoate. (R)-2,3-Dihydroxy-3-methylbutanoate + NADP+ <=> 3-Hydroxy-3-methyl-2-oxobutanoic acid + NADPH + H+ (R04440, EC 1.1.1.86). Catalysed by ketol-acid reductoisomerase: ilvC.
  Alternative to steps 2-3: (S)-2-Acetolactate => (R)-2,3-Dihydroxy-3-methylbutanoate. (R)-2,3-Dihydroxy-3-methylbutanoate + NADP+ <=> (S)-2-Acetolactate + NADPH + H+ (R04439, EC 1.1.1.86). Catalysed by ketol-acid reductoisomerase: ilvC.
4. (R)-2,3-Dihydroxy-3-methylbutanoate => 3-Methyl-2-oxobutanoic acid. (R)-2,3-Dihydroxy-3-methylbutanoate <=> 3-Methyl-2-oxobutanoic acid + H2O (R04441, EC 4.2.1.9). Catalysed by dihydroxy-acid dehydratase: ilvD (CMCT_1623).
5. 3-Methyl-2-oxobutanoic acid => L-Valine. L-Valine + 2-Oxoglutarate <=> 3-Methyl-2-oxobutanoic acid + L-Glutamate (R01214, EC 2.6.1.42). Catalysed by branched-chain amino acid aminotransferase: ilvE (CMCT_0124).
6. New starting compound: 2-Oxobutanoate => (S)-2-Aceto-2-hydroxybutanoate. Pyruvate + 2-Oxobutanoate <=> (S)-2-Aceto-2-hydroxybutanoate + CO2 (R08648, EC 2.2.1.6). Catalysed by acetolactate synthase I/II/III large subunit: ilvI; acetolactate synthase I/III small subunit: ilvH.
7. (S)-2-Aceto-2-hydroxybutanoate <=> (R)-3-Hydroxy-3-methyl-2-oxopentanoate (R05069, EC 1.1.1.86). Catalysed by ketol-acid reductoisomerase: ilvC.
8. (R)-3-Hydroxy-3-methyl-2-oxopentanoate <=> (R)-2,3-Dihydroxy-3-methylpentanoate. (R)-2,3-Dihydroxy-3-methylpentanoate + NADP+ <=> (R)-3-Hydroxy-3-methyl-2-oxopentanoate + NADPH + H+ (R05068, EC 1.1.1.86). Catalysed by ketol-acid reductoisomerase: ilvC.
9. (R)-2,3-Dihydroxy-3-methylpentanoate => (S)-3-Methyl-2-oxopentanoic acid. (R)-2,3-Dihydroxy-3-methylpentanoate <=> (S)-3-Methyl-2-oxopentanoic acid + H2O (R05070, EC 4.2.1.9). Catalysed by dihydroxy-acid dehydratase: ilvD.
10. (S)-3-Methyl-2-oxopentanoic acid => L-Isoleucine. L-Isoleucine + 2-Oxoglutarate <=> (S)-3-Methyl-2-oxopentanoic acid + L-Glutamate (R02199, EC 2.6.1.42). Catalysed by branched-chain amino acid aminotransferase: ilvE.

Reaction sequence 2:
1. 3-Methyl-2-oxobutanoic acid + Acetyl-CoA => alpha-Isopropylmalate. alpha-Isopropylmalate + CoA <=> Acetyl-CoA + 3-Methyl-2-oxobutanoic acid + H2O (R01213, EC 2.3.3.13). Catalysed by 2-isopropylmalate synthase: leuA (CMCT_0332), CMCT_0661.
2. alpha-Isopropylmalate <=> (2R,3S)-3-Isopropylmalate. alpha-Isopropylmalate <=> 2-Isopropylmaleate + H2O (R03968, EC 4.2.1.33). Catalysed by 3-isopropylmalate/(R)-2-methylmalate dehydratase large subunit: leuC (CMCT_0225); 3-isopropylmalate/(R)-2-methylmalate dehydratase small subunit: leuD (CMCT_0733). Then: (2R,3S)-3-Isopropylmalate <=> 2-Isopropylmaleate + H2O (R04001, EC 4.2.1.33). Catalysed by 3-isopropylmalate/(R)-2-methylmalate dehydratase large subunit: leuC; 3-isopropylmalate/(R)-2-methylmalate dehydratase small subunit: leuD.
3. (2R,3S)-3-Isopropylmalate => 4-Methyl-2-oxopentanoate. (2R,3S)-3-Isopropylmalate + NAD+ <=> (2S)-2-Isopropyl-3-oxosuccinate + NADH + H+ (R04426, EC 1.1.1.85). Catalysed by 3-isopropylmalate dehydrogenase: leuB (CMCT_0734). Then: 4-Methyl-2-oxopentanoate + CO2 <=> (2S)-2-Isopropyl-3-oxosuccinate (R01652). Non-enzymatic.

Reaction sequence 3 (genes listed for only part of it):
1. Pyruvate => (R)-2-Methylmalate. Reaction R07399. No gene is listed for this step.
2. (R)-2-Methylmalate => 2-Methylmaleate. (R)-2-Methylmalate <=> 2-Methylmaleate + H2O (R03896, EC 4.2.1.35). Catalysed by 3-isopropylmalate/(R)-2-methylmalate dehydratase large subunit: leuC; 3-isopropylmalate/(R)-2-methylmalate dehydratase small subunit: leuD.
3. 2-Methylmaleate => D-erythro-3-Methylmalate. 2-Methylmaleate + H2O <=> D-erythro-3-Methylmalate (R03898, EC 4.2.1.35). Catalysed by 3-isopropylmalate/(R)-2-methylmalate dehydratase large subunit: leuC; 3-isopropylmalate/(R)-2-methylmalate dehydratase small subunit: leuD.
4. D-erythro-3-Methylmalate => 2-Oxobutanoate. 2-Oxobutanoate + CO2 + NADH + H+ <=> D-erythro-3-Methylmalate + NAD+ (R00994, EC 1.1.1.85). Catalysed by 3-isopropylmalate dehydrogenase: leuB.

Further reactions:
  L-Threonine => 2-Oxobutanoate. L-Threonine <=> 2-Oxobutanoate + Ammonia (R00996, EC 4.3.1.19). Catalysed by threonine dehydratase: ilvA (CMCT_1016).
  L-Leucine <=> 4-Methyl-2-oxopentanoate. L-Leucine + 2-Oxoglutarate <=> 4-Methyl-2-oxopentanoate + L-Glutamate (R01090, EC 2.6.1.42). Catalysed by branched-chain amino acid aminotransferase: ilvE.

This pathway is Valine, leucine and isoleucine biosynthesis - Campylobacter mucosalis.
KEGG pathway cmuc00290
Class: Metabolism > Amino acid metabolism

Modules complete in this genome:
  Valine/isoleucine biosynthesis, pyruvate => valine / 2-oxobutanoate => isoleucine (M00019)
  Isoleucine biosynthesis, threonine => 2-oxobutanoate => isoleucine (M00570)
  Leucine biosynthesis, 2-oxoisovalerate => 2-oxoisocaproate (M00432)
